Organism: Musa acuminata
Source: MapMan bin assignment (PLAZA 5.0)

Genes assigned to this bin (1):
- Ma06_g38420

MapMan bin: Protein modification > phosphorylation > TKL protein kinase superfamily > RLCK-VIII receptor-like protein kinase families > receptor-like protein kinase (RLCK-VIII-sis)
Identifier: 18.4.1.38.2
Parent bin: Protein modification > phosphorylation > TKL protein kinase superfamily > RLCK-VIII receptor-like protein kinase families
